Fatty acid metabolism in Leishmania orientalis

Class: Lipid metabolism. Proteins placed by automatic annotation (unreviewed entries).

Other members. Genes: LSCM4_05760 (A0A836KVL5)
